MapMan bin: Vesicle trafficking > post-Golgi trafficking > target membrane fusion > membrane fusion complexes > Qa-type SNARE components > SYP4-group component
Species: Medicago truncatula
Database: MapMan bin assignment (PLAZA 5.0)
Identifier: 22.3.5.1.1.4
Parent bin: Vesicle trafficking > post-Golgi trafficking > target membrane fusion > membrane fusion complexes > Qa-type SNARE components

Genes assigned to this bin (2):
- Medtr7g109165
- Medtr1g083790
